UDP-alpha-D-glucuronate biosynthesis in Oreocharis arfaki

Class: Nucleotide-sugar biosynthesis. Proteins placed by automatic annotation (unreviewed entries).

Sub-pathway: UDP-alpha-D-glucuronate from UDP-alpha-D-glucose
Step 1 of 1: UDP-glucose 6-dehydrogenase (EC 1.1.1.22). Genes: Ugdh (OREARF_R04617, A0A7K6JTE8)
  UDP-alpha-D-glucose + 2 NAD(+) + H2O = UDP-alpha-D-glucuronate + 2 NADH + 3 H(+) [RHEA:23596]
